Malonyl-CoA biosynthesis in Suillus luteus UH-Slu-Lm8-n1

Class: Lipid metabolism. Proteins placed by automatic annotation (unreviewed entries).

Sub-pathway: malonyl-CoA from acetyl-CoA
Step 1 of 1: biotin carboxylase (EC 6.3.4.14); acetyl-CoA carboxylase (EC 6.4.1.2). Genes: CY34DRAFT_797547 (A0A0D0C2L5)
  N(6)-biotinyl-L-lysyl-[protein] + hydrogencarbonate + ATP = N(6)-carboxybiotinyl-L-lysyl-[protein] + ADP + phosphate + H(+) [RHEA:13501]
  hydrogencarbonate + acetyl-CoA + ATP = malonyl-CoA + ADP + phosphate + H(+) [RHEA:11308]
